IMP biosynthesis via de novo pathway in Estrella lausannensis

Class: Purine metabolism. Proteins placed by automatic annotation (unreviewed entries).

Sub-pathway: formate from 10-formyl-5,6,7,8-tetrahydrofolate
Step 1 of 1: formyltetrahydrofolate deformylase (EC 3.5.1.10). Genes: purU (ELAC_1794, A0A0H5DTF5)
  (6R)-10-formyltetrahydrofolate + H2O = (6S)-5,6,7,8-tetrahydrofolate + formate + H(+) [RHEA:19833]
